NADH dehydrogenase in Catellatospora IY07-71

Genome GCF_018326265.1 (Actinomycetota); 14 of 15 orthologous groups present.

- NuoB, NADH:ubiquinone oxidoreductase 20 kD subunit (chain B) or related Fe-S oxidoreductase (COG0377; EC 7.1.1.2): CS0771_RS03975 (WP_203741817.1, 173 aa), CS0771_RS08200 (WP_212840459.1, 218 aa)
- NuoD, NADH:ubiquinone oxidoreductase 49 kD subunit (chain D) (COG0649; EC 7.1.1.2): CS0771_RS05310 (WP_212840029.1, 384 aa), CS0771_RS08210 (WP_212840461.1, 441 aa)
- NuoK, NADH:ubiquinone oxidoreductase subunit 11 or 4L (chain K) (COG0713; EC 7.1.1.2): CS0771_RS03910 (WP_212845602.1, 115 aa), CS0771_RS08245 (WP_203747619.1, 99 aa)
- NuoA, NADH:ubiquinone oxidoreductase subunit 3 (chain A) (COG0838; EC 7.1.1.2): CS0771_RS04175 (WP_212839847.1, 123 aa), CS0771_RS08195 (WP_244870674.1, 122 aa)
- NuoJ, NADH:ubiquinone oxidoreductase subunit 6 (chain J) (COG0839; EC 7.1.1.2): CS0771_RS03915 (WP_212845603.1, 168 aa), CS0771_RS08240 (WP_212840465.1, 258 aa)
- NuoC, NADH:ubiquinone oxidoreductase 27 kD subunit (chain C) (COG0852; EC 7.1.1.2): CS0771_RS03955 (WP_212839810.1, 186 aa), CS0771_RS08205 (WP_244870675.1, 211 aa)
- NuoH, NADH:ubiquinone oxidoreductase subunit 1 (chain H) (COG1005; EC 7.1.1.2): CS0771_RS03950 (WP_212839809.1, 318 aa), CS0771_RS08230 (WP_212840463.1, 472 aa)
- NuoN, NADH:ubiquinone oxidoreductase subunit 2 (chain N) (COG1007; EC 7.1.1.2): CS0771_RS03895 (WP_212845601.1, 500 aa), CS0771_RS08260 (WP_212840468.1, 516 aa)
- NuoM, NADH:ubiquinone oxidoreductase subunit 4 (chain M) (COG1008; EC 7.1.1.2): CS0771_RS03900 (WP_212839802.1, 494 aa), CS0771_RS08255 (WP_212840467.1, 515 aa)
- NuoL, Membrane H+-translocase/NADH:ubiquinone oxidoreductase subunit 5 (chain L)/Multisubunit Na+/H+ antiporter, MnhA subunit (COG1009; EC 7.1.1.2): CS0771_RS03905 (WP_212839803.1, 589 aa), CS0771_RS08250 (WP_212840466.1, 653 aa)
- NuoG, NADH dehydrogenase/NADH:ubiquinone oxidoreductase 75 kD subunit (chain G) (COG1034; EC 7.1.1.2): CS0771_RS08225 (WP_212840462.1, 810 aa)
- NuoI, Formate hydrogenlyase subunit 6/NADH:ubiquinone oxidoreductase 23 kD subunit (chain I) (COG1143; EC 7.1.1.2): CS0771_RS03920 (WP_203741795.1, 169 aa)
- NuoF, NADH:ubiquinone oxidoreductase, NADH-binding 51 kD subunit (chain F) (COG1894; EC 7.1.1.2): CS0771_RS08220 (WP_203747607.1, 438 aa), CS0771_RS26770 (WP_244871048.1, 541 aa)
- NuoE, NADH:ubiquinone oxidoreductase 24 kD subunit (chain E) (COG1905; EC 7.1.1.2): CS0771_RS26770 (WP_244871048.1, 541 aa)
Not found in this genome: NDUFA12 (COG3761)
